SLC10A2
Organism: Homo sapiens
Evidence: text mining, prediction, high-throughput screens or automatic expansion of pathway diagrams; not curated as such by hand
Identifier: Q12908
Protein name: Ileal sodium/bile acid cotransporter

Text-mined or predicted regulation:
JUN (Transcription factor Jun) induces transcription of SLC10A2 [ExTRI, GEREDB; PMID 12454857, 16890608, 24309182]
NR0B2 (Nuclear receptor subfamily 0 group B member 2) represses transcription of SLC10A2 [ExTRI, GEREDB; PMID 12456679, 15239098, 15591588]
DNMT1 (DNA (cytosine-5)-methyltransferase 1) induces transcription of SLC10A2 [ExTRI; PMID 12055195]
NR1H4 (Bile acid receptor) represses transcription of SLC10A2 [ExTRI, GEREDB; PMID 15591588]
RARA (Retinoic acid receptor alpha) induces transcription of SLC10A2 [ExTRI, RegNetwork, TRED, DoRothEA confidence D; PMID 15239098]
TCFL5 (Transcription factor-like 5 protein) induces transcription of SLC10A2 [ExTRI; PMID 18772362]
Transcription factors without a cited paper, each regulates transcription of SLC10A2: AR [RegNetwork, TRED, DoRothEA confidence D]; CTCF, EGR1, FOXA1, GATA2, GATA3, PRDM14, SOX2, STAT1, TAL1, TFAP2C [PAZAR, DoRothEA confidence D]; MEF2B [ReMap, DoRothEA confidence D]